Glycerophospholipid metabolism in Thioclava atlantica

Class: Membrane lipid metabolism. Proteins placed by automatic annotation (unreviewed entries).

Member: glycerol-3-phosphate dehydrogenase [NAD(P)(+)] (EC 1.1.1.94); glycerol-3-phosphate dehydrogenase (NAD(+)) (EC 1.1.1.8). Genes: gpsA (DW2_09451, A0A085TWU3)
  sn-glycerol 3-phosphate + NAD(+) = dihydroxyacetone phosphate + NADH + H(+) [RHEA:11092]
  sn-glycerol 3-phosphate + NADP(+) = dihydroxyacetone phosphate + NADPH + H(+) [RHEA:11096]
